Transport in Chlorella ohadii (part 3 of 8)
Subsystem of Chlorella Ohadii GEM (fayazsoleymani/c_ohadii_GEM), a genome-scale metabolic model of Chlorella ohadii. It holds 1734 reactions and 177 genes.
The model file names no subsystems; reactions are grouped by the subsystem or pathway that their identifiers have in BiGG, VMH, KEGG or MetaCyc, so a group may be only a fragment of its pathway.

reaction | equation | compartment | EC | gene rule | PMID
tRXN_PGpl-34_4_th_cy | PGpl-34_4 [thylakoidPlastid] -> [GP0401] PG(18:3(9Z,12Z,15Z)/16:1(3E)), prokaryotic [cytoplasm] | several | - | - | - Closed in the default model.
tRXN_SQDGp-34_3_th_cy | SQDGp-34_3 [thylakoidPlastid] -> [GL0501] SQDG(18:3(9Z,12Z,15Z)/16:0), prokaryotic [cytoplasm] | several | - | - | - Closed in the default model.
tRXN_ACETYL-GLU_mi_th | ACETYL-GLU [mitochondrion] -> N-acetyl-L-glutamate [thylakoidPlastid] | several | - | - | - Closed in the default model.
tRXN_BETAINE_cy_en | BET [cytoplasm] -> BET [endoplasmicReticulum] | several | - | - | - Closed in the default model.
tRXN_C05764_ch_mi | hexadecanoyl-acp [chloroplast] -> hexadecanoyl-acp [mitochondrion] | several | - | - | - Closed in the default model.
tRXN_WATER_mi_en | H2O [mitochondrion] -> H2O [endoplasmicReticulum] | several | - | - | - Closed in the default model.
tRXN_SER_mi_th | L-serine [mitochondrion] -> L-Serine [thylakoidPlastid] | several | - | - | - Closed in the default model.
tRXN_PROTON_th_ch | H+ [thylakoidPlastid] -> H+ [chloroplast] | several | - | - | - Closed in the default model.
tRXN_PYRUVATE_th_ch | Pyruvate [thylakoidPlastid] -> pyruvate [chloroplast] | several | - | - | - Closed in the default model.
tRXN_2-KETO-ISOVALERATE_ch_cy | 3-methyl-2-oxobutanoate [chloroplast] -> 3-methyl-2-oxobutanoate [cytoplasm] | several | - | - | - Closed in the default model.
tRXN_BETAINE_ALDEHYDE_en_cy | Betaine aldehyde [endoplasmicReticulum] -> Betaine aldehyde [cytoplasm] | several | - | - | - Closed in the default model.
2-iminopropanoate aminohydrolase | 2-iminopropanoate [cytoplasm] + H2O [cytoplasm] + 1.18162e-05 prot_KAI7836464.1 [0] -> ammonia [cytoplasm] + pyruvate [cytoplasm] | several | - | KAI7845641.1 | - Closed in the default model.
tRXN_1-L-MYO-INOSITOL-1-P_cy_ch | 1D-myo-inositol 3-monophosphate [cytoplasm] -> 1-L-MYO-INOSITOL-1-P [chloroplast] | several | - | - | - Closed in the default model.
tRXN_C05756_cy_ch | 3-oxododecanoyl-acp [cytoplasm] -> 3-oxododecanoyl-acp [chloroplast] | several | - | - | - Closed in the default model.
tRXN_C18_0-chain_cy_ex | FA 18:0 chain [cytoplasm] -> FA 18:0 chain [extracellular] | several | - | - | - Closed in the default model.
tRXN_CPD-2187_ch_en | [GL0501] MGDG(18:1(9Z)/16:0), prokaryotic [chloroplast] -> 1-(9Z-octadecenoyl)-2-hexadecanoyl-3-O-beta-D-galactosyl-sn-glycerol [endoplasmicReticulum] | several | - | - | - Closed in the default model.
tRXN_DG-36_1_2_en_cy | [GL0201] DG(18:0/18:1(9Z)) [endoplasmicReticulum] -> [GL0201] DG(18:0/18:1(9Z)) [cytoplasm] | several | - | - | - Closed in the default model.
tRXN_DGp-34_0_ch_cy | [GL0201] DG(18:0/16:0), prokaryotic [chloroplast] -> [GL0201] DG(18:0/16:0), prokaryotic [cytoplasm] | several | - | - | - Closed in the default model.
tRXN_FERULOYL-COA_cy_en | feruloyl-CoA [cytoplasm] -> Feruloyl-CoA [endoplasmicReticulum] | several | - | - | - Closed in the default model.
tRXN_L-ASPARTATE_cy_ch | L-aspartate [cytoplasm] -> L-aspartate [chloroplast] | several | - | - | - Closed in the default model.
tRXN_L-BETA-ASPARTYL-P_cy_mi | L-BETA-ASPARTYL-P [cytoplasm] -> L-aspartyl-4-phosphate [mitochondrion] | several | - | - | - Closed in the default model.
tRXN_LPAp-C18_0_ch_cy | [GP1005] LPA(18:0/0:0), prokaryotic [chloroplast] -> [GP1005] LPA(18:0/0:0), prokaryotic [cytoplasm] | several | - | - | - Closed in the default model.
tRXN_MALONYL-ACP_cy_mi | Malonyl-[acyl-carrier protein] [cytoplasm] -> Malonyl-[acyl-carrier protein] [mitochondrion] | several | - | - | - Closed in the default model.
tRXN_Oleoyl-ACPs_cy_ch | Oleoyl-ACPs [cytoplasm] -> Oleoyl-ACPs [chloroplast] | several | - | - | - Closed in the default model.
tRXN_PA-36_1_en_cy | [GP1001] PA(18:0/18:1(9Z)) [endoplasmicReticulum] -> [GP1001] PA(18:0/18:1(9Z)) [cytoplasm] | several | - | - | - Closed in the default model.
tRXN_PAp-34_0_ch_cy | [GP1001] PA(16:0/18:0), prokaryotic [chloroplast] -> [GP1001] PA(16:0/18:0), prokaryotic [cytoplasm] | several | - | - | - Closed in the default model.
tRXN_PE-36_3_1_en_cy | [GP0201] PE(18:0/18:3(5Z,9Z,12Z)) [endoplasmicReticulum] -> [GP0201] PE(18:0/18:3(5Z,9Z,12Z)) [cytoplasm] | several | - | - | - Closed in the default model.
tRXN_PE-36_4_en_cy | [GP0201] PE(18:0/18:4(5Z,9Z,12Z,15Z)) [endoplasmicReticulum] -> [GP0201] PE(18:0/18:4(5Z,9Z,12Z,15Z)) [cytoplasm] | several | - | - | - Closed in the default model.
tRXN_SQDGp-34_1_ch_cy | [GL0501] SQDG(18:1(9Z)/16:0), prokaryotic [chloroplast] -> [GL0501] SQDG(18:1(9Z)/16:0), prokaryotic [cytoplasm] | several | - | - | - Closed in the default model.
tRXN_WATER_ch_en | H2O [chloroplast] -> H2O [endoplasmicReticulum] | several | - | - | - Closed in the default model.
tRXN_WATER_ch_mi | H2O [chloroplast] -> H2O [mitochondrion] | several | - | - | - Closed in the default model.
tRXN_PROTON_en_th | H+ [endoplasmicReticulum] -> H+ [thylakoidPlastid] | several | - | - | - Closed in the default model.
tRXN_WATER_th_mi | H2O [thylakoidPlastid] -> H2O [mitochondrion] | several | - | - | - Closed in the default model.
tRXN_NADPH_en_ch | NADPH [endoplasmicReticulum] -> NADPH [chloroplast] | several | - | - | - Closed in the default model.
tRXN_NADP_ch_en | NADP+ [chloroplast] -> NADP+ [endoplasmicReticulum] | several | - | - | - Closed in the default model.
tRXN_CARBON-DIOXIDE_th_ex | CO2 [thylakoidPlastid] -> CO2 [extracellular] | several | - | - | - Closed in the default model.
tRXN_AMMONIUM_ch_mi | ammonium [chloroplast] -> ammonium [mitochondrion] | several | - | - | - Closed in the default model.
tRXN_GLYCEROL-3P_mi_ch | sn-glycerol 3-phosphate [mitochondrion] -> sn-glycerol 3-phosphate [chloroplast] | several | - | - | - Closed in the default model.
tRXN_2-KETOGLUTARATE_ch_cy | 2-oxoglutarate [chloroplast] -> 2-oxoglutarate [cytoplasm] | several | - | - | - Closed in the default model.
tRXN_Oxidized-ferredoxins_en_cy | Oxidized-ferredoxins [endoplasmicReticulum] -> Oxidized-ferredoxins [cytoplasm] | several | - | - | - Closed in the default model.
tRXN_OXYGEN-MOLECULE_ex_cy | oxygen [extracellular] -> oxygen [cytoplasm] | several | - | - | - Closed in the default model.
tRXN_OXYGEN-MOLECULE_ex_th | oxygen [extracellular] -> oxygen [thylakoidPlastid] | several | - | - | - Closed in the default model.
tRXN_OXALACETIC_ACID_ch_mi | OXALACETIC_ACID [chloroplast] -> oxaloacetate [mitochondrion] | several | - | - | - Closed in the default model.
tRXN_Reduced-ferredoxins_cy_en | Reduced-ferredoxins [cytoplasm] -> Reduced-ferredoxins [endoplasmicReticulum] | several | - | - | - Closed in the default model.
tRXN_CO-A_ch_en | CoA [chloroplast] -> CoA [endoplasmicReticulum] | several | - | - | - Closed in the default model.
tRXN_4-AMINO-BUTYRATE_mi_en | GABA [mitochondrion] -> 4-aminobutanoate [endoplasmicReticulum] | several | - | - | - Closed in the default model.
tRXN_CPD-8079_th_cy | 1-(9Z-octadecenoyl)-2-(7Z,10Z,13Z-hexadecatrienoyl)-3-O-beta-D-galactosyl-sn-glycerol [thylakoidPlastid] -> [GL0501] MGDG(18:1(9Z)/16:3(7Z,10Z,13Z)), prokaryotic [cytoplasm] | several | - | - | - Closed in the default model.
tRXN_2-D-THREO-HYDROXY-3-CARBOXY-ISOCAPROATE_ch_mi | 2-D-THREO-HYDROXY-3-CARBOXY-ISOCAPROATE [chloroplast] -> (2R,3S)-3-isopropylmalate [mitochondrion] | several | - | - | - Closed in the default model.
3-isopropylmalate dehydrogenase (decarboxylating);beta-isopropylmalate dehydrogenase | NAD+ [mitochondrion] + (2R,3S)-3-isopropylmalate [mitochondrion] + 1.01336e-05 prot_KAI7836944.1 [0] -> CO2 [mitochondrion] + NADH [mitochondrion] + 4-methyl-2-oxopentanoate [mitochondrion] | several | 1.1.1.85 | KAI7839151.1 | -
tRXN_4-AMINO-BUTYRALDEHYDE_en_mi | 4-aminobutanal [endoplasmicReticulum] -> 4-Aminobutanal [mitochondrion] | several | - | - | - Closed in the default model.
tRXN_CONIFERYL-ALDEHYDE_en_cy | CONIFERYL-ALDEHYDE [endoplasmicReticulum] -> coniferaldehyde [cytoplasm] | several | - | - | - Closed in the default model.
tRXN_C05754_ch_cy | (2E)-Decenoyl-[acp] [chloroplast] -> (2E)-Decenoyl-[acp] [cytoplasm] | several | - | - | - Closed in the default model.
tRXN_CPD-8077_en_th | 1-(9Z-octadecenoyl)-2-(7Z,10Z-hexadecadienoyl)-3-O-beta-D-galactosyl-sn-glycerol [endoplasmicReticulum] -> 1-(9Z-octadecenoyl)-2-(7Z,10Z-hexadecadienoyl)-3-O-beta-D-galactosyl-sn-glycerol [thylakoidPlastid] | several | - | - | - Closed in the default model.
tRXN_CPD-8077_en_cy | 1-(9Z-octadecenoyl)-2-(7Z,10Z-hexadecadienoyl)-3-O-beta-D-galactosyl-sn-glycerol [endoplasmicReticulum] -> [GL0501] MGDG(18:1(9Z)/16:2(7Z,10Z)), prokaryotic [cytoplasm] | several | - | - | - Closed in the default model.
tRXN_CPD-2189_en_cy | 1-(9Z,12Z-octadecadienoyl)-2-(7Z,10Z-hexadecadienoyl)-3-O-beta-D-galactosyl-sn-glycerol [endoplasmicReticulum] -> [GL0501] MGDG(18:2(9Z,12Z)/16:2(7Z,10Z)), prokaryotic [cytoplasm] | several | - | - | - Closed in the default model.
RXN-8042No1 | 2.37943e-05 prot_KAI7837615.1 [0] + pmet_RXN-8042 [0] -> all-trans-lycopene [cytoplasm] | several | - | - | -
tRXN_CPD1F-114_cy_ch | all-trans-lycopene [cytoplasm] -> all-trans-lycopene [chloroplast] | several | - | - | -
RXN-8042No2 | 3.09886e-05 prot_KAI7837008.1 [0] + pmet_RXN-8042 [0] -> all-trans-lycopene [cytoplasm] | several | - | - | -
GPH-RXNNo1 | 6.38258e-05 prot_KAI7844167.1 [0] + pmet_GPH-RXN [0] -> glycolate [chloroplast] + phosphate [chloroplast] | several | - | - | -
GPH-RXNNo2 | 6.77412e-05 prot_KAI7841124.1 [0] + pmet_GPH-RXN [0] -> glycolate [chloroplast] + phosphate [chloroplast] | several | - | - | -
PYRUVATE-CARBOXYLASE-RXNNo1 | 3.76883e-05 prot_KAI7839093.1 [0] + pmet_PYRUVATE-CARBOXYLASE-RXN [0] -> ADP [mitochondrion] + oxaloacetate [mitochondrion] + H+ [mitochondrion] + phosphate [mitochondrion] | several | - | - | -
PYRUVATE-CARBOXYLASE-RXNNo2 | 1.87689e-05 prot_KAI7839092.1 [0] + pmet_PYRUVATE-CARBOXYLASE-RXN [0] -> ADP [mitochondrion] + oxaloacetate [mitochondrion] + H+ [mitochondrion] + phosphate [mitochondrion] | several | - | - | -
1.1.1.283-RXNNo1 | 1.4292e-05 prot_KAI7840058.1 [0] + pmet_1.1.1.283-RXN [0] -> (S)-lactaldehyde [cytoplasm] + NADP+ [cytoplasm] | several | - | - | -
1.1.1.283-RXNNo2 | 5.34693e-05 prot_KAI7842709.1 [0] + pmet_1.1.1.283-RXN [0] -> (S)-lactaldehyde [cytoplasm] + NADP+ [cytoplasm] | several | - | - | -
1.1.1.283-RXNNo3 | 1.46499e-05 prot_KAI7839602.1 [0] + pmet_1.1.1.283-RXN [0] -> (S)-lactaldehyde [cytoplasm] + NADP+ [cytoplasm] | several | - | - | -
MALSYN-RXNNo1 | 4.98928e-05 prot_KAI7843968.1 [0] + pmet_MALSYN-RXN [0] -> CoA [cytoplasm] + (S)-malate [cytoplasm] + H+ [cytoplasm] | several | - | - | -
MALSYN-RXNNo2 | 2.80034e-05 prot_KAI7842679.1 [0] + pmet_MALSYN-RXN [0] -> CoA [cytoplasm] + (S)-malate [cytoplasm] + H+ [cytoplasm] | several | - | - | -
MALSYN-RXNNo3 | 4.50859e-06 prot_KAI7842680.1 [0] + pmet_MALSYN-RXN [0] -> CoA [cytoplasm] + (S)-malate [cytoplasm] + H+ [cytoplasm] | several | - | - | -
MALSYN-RXNNo4 | 2.43181e-05 prot_KAI7843294.1 [0] + pmet_MALSYN-RXN [0] -> CoA [cytoplasm] + (S)-malate [cytoplasm] + H+ [cytoplasm] | several | - | - | -
MALSYN-RXNNo5 | 2.81779e-05 prot_KAI7843295.1 [0] + pmet_MALSYN-RXN [0] -> CoA [cytoplasm] + (S)-malate [cytoplasm] + H+ [cytoplasm] | several | - | - | -
ADENOSYLHOMOCYSTEINASE-RXNNo1 | 7.56896e-05 prot_KAI7845805.1 [0] + pmet_ADENOSYLHOMOCYSTEINASE-RXN [0] -> adenosine [cytoplasm] + L-homocysteine [cytoplasm] | several | - | - | -
ADENOSYLHOMOCYSTEINASE-RXNNo2 | 5.4549e-05 prot_KAI7845806.1 [0] + pmet_ADENOSYLHOMOCYSTEINASE-RXN [0] -> adenosine [cytoplasm] + L-homocysteine [cytoplasm] | several | - | - | -
GCVMULTI-RXN_bNo1 | 1.44866e-05 prot_KAI7835395.1 [0] + pmet_GCVMULTI-RXN [boundary] -> | several | - | - | -
GCVMULTI-RXN_bNo2 | 3.93215e-05 prot_KAI7846106.1 [0] + pmet_GCVMULTI-RXN [boundary] -> | several | - | - | -
GCVMULTI-RXN_bNo3 | 5.37965e-05 prot_KAI7843212.1 [0] + pmet_GCVMULTI-RXN [boundary] -> | several | - | - | -
GCVMULTI-RXN_bNo4 | 5.02113e-05 prot_KAI7843213.1 [0] + pmet_GCVMULTI-RXN [boundary] -> | several | - | - | -
ACETYLPUTRESCINE-DEACETYLASE-RXNNo1 | 4.17337e-05 prot_KAI7841178.1 [0] + pmet_ACETYLPUTRESCINE-DEACETYLASE-RXN [0] -> acetate [cytoplasm] + putrescine [cytoplasm] | several | - | - | -
ACETYLPUTRESCINE-DEACETYLASE-RXNNo2 | 2.18408e-05 prot_KAI7838515.1 [0] + pmet_ACETYLPUTRESCINE-DEACETYLASE-RXN [0] -> acetate [cytoplasm] + putrescine [cytoplasm] | several | - | - | -
ACETYLPUTRESCINE-DEACETYLASE-RXNNo3 | 3.59621e-05 prot_KAI7843899.1 [0] + pmet_ACETYLPUTRESCINE-DEACETYLASE-RXN [0] -> acetate [cytoplasm] + putrescine [cytoplasm] | several | - | - | -
ACETYLPUTRESCINE-DEACETYLASE-RXNNo4 | 2.51596e-05 prot_KAI7838657.1 [0] + pmet_ACETYLPUTRESCINE-DEACETYLASE-RXN [0] -> acetate [cytoplasm] + putrescine [cytoplasm] | several | - | - | -
RXN-11750No1 | 3.38835e-05 prot_KAI7842983.1 [0] + pmet_RXN-11750 [0] -> Very-Long-Chain-Trans-23-Dehydroacyl-CoA [endoplasmicReticulum] + H2O [endoplasmicReticulum] | several | - | - | -
RXN-11750No2 | 4.9895e-05 prot_KAI7840075.1 [0] + pmet_RXN-11750 [0] -> Very-Long-Chain-Trans-23-Dehydroacyl-CoA [endoplasmicReticulum] + H2O [endoplasmicReticulum] | several | - | - | -
CDPDIGLYSYN-RXNNo1 | 1.68422e-05 prot_KAI7843445.1 [0] + pmet_CDPDIGLYSYN-RXN [0] -> CDPDIACYLGLYCEROL [endoplasmicReticulum] + diphosphate [endoplasmicReticulum] | several | - | - | -
CDPDIGLYSYN-RXNNo2 | 0.000101939 prot_KAI7835882.1 [0] + pmet_CDPDIGLYSYN-RXN [0] -> CDPDIACYLGLYCEROL [endoplasmicReticulum] + diphosphate [endoplasmicReticulum] | several | - | - | -
CDPDIGLYSYN-RXNNo3 | 6.15893e-05 prot_KAI7838586.1 [0] + pmet_CDPDIGLYSYN-RXN [0] -> CDPDIACYLGLYCEROL [endoplasmicReticulum] + diphosphate [endoplasmicReticulum] | several | - | - | -
RIBULP3EPIM-RXN_bNo1 | 5.14027e-05 prot_KAI7845266.1 [0] + pmet_RIBULP3EPIM-RXN [boundary] -> | several | - | - | -
RIBULP3EPIM-RXN_bNo2 | 4.02941e-05 prot_KAI7843112.1 [0] + pmet_RIBULP3EPIM-RXN [boundary] -> | several | - | - | -
ENZRXN-201-RXN_bNo1 | 9.8314e-05 prot_KAI7845264.1 [0] + pmet_ENZRXN-201-RXN [boundary] -> | several | - | - | -
ENZRXN-201-RXN_bNo2 | 2.31722e-05 prot_KAI7837710.1 [0] + pmet_ENZRXN-201-RXN [boundary] -> | several | - | - | -
ENZRXN-201-RXN_bNo3 | 4.19743e-05 prot_KAI7840656.1 [0] + pmet_ENZRXN-201-RXN [boundary] -> | several | - | - | -
HOMOSERDEHYDROG-RXNNo1 | 1.35951e-05 prot_KAI7836463.1 [0] + pmet_HOMOSERDEHYDROG-RXN [0] -> L-homoserine [mitochondrion] + NAD-P-OR-NOP [mitochondrion] | several | - | - | -
tRXN_HOMO-SER_mi_cy | L-homoserine [mitochondrion] -> L-homoserine [cytoplasm] | several | - | - | -
tRXN_HOMO-SER_mi_ch | L-homoserine [mitochondrion] -> L-homoserine [chloroplast] | several | - | - | -
HOMOSERDEHYDROG-RXNNo2 | 1.55154e-05 prot_KAI7842465.1 [0] + pmet_HOMOSERDEHYDROG-RXN [0] -> L-homoserine [mitochondrion] + NAD-P-OR-NOP [mitochondrion] | several | - | - | -
HOMOSERDEHYDROG-RXNNo3 | 1.41898e-05 prot_KAI7842466.1 [0] + pmet_HOMOSERDEHYDROG-RXN [0] -> L-homoserine [mitochondrion] + NAD-P-OR-NOP [mitochondrion] | several | - | - | -
RXN-37No1 | 1.25006e-05 prot_KAI7845087.1 [0] + pmet_RXN-37 [0] -> 4-acetamidobutanoate [cytoplasm] + NADH [cytoplasm] + 2 H+ [cytoplasm] | several | - | - | -
RXN-37No2 | 4.04475e-05 prot_KAI7843054.1 [0] + pmet_RXN-37 [0] -> 4-acetamidobutanoate [cytoplasm] + NADH [cytoplasm] + 2 H+ [cytoplasm] | several | - | - | -
ANTHRANSYN-RXNNo1 | 3.95059e-05 prot_KAI7841008.1 [0] + pmet_ANTHRANSYN-RXN [0] -> anthranilate [cytoplasm] + H+ [cytoplasm] + pyruvate [cytoplasm] + L-glutamate [cytoplasm] | several | - | - | -
ANTHRANSYN-RXNNo2 | 1.03307e-05 prot_KAI7843038.1 [0] + pmet_ANTHRANSYN-RXN [0] -> anthranilate [cytoplasm] + H+ [cytoplasm] + pyruvate [cytoplasm] + L-glutamate [cytoplasm] | several | - | - | -
ANTHRANSYN-RXN_bNo1 | 3.20747e-05 prot_KAI7841008.1 [0] + pmet_ANTHRANSYN-RXN [boundary] -> | several | - | - | -
ANTHRANSYN-RXN_bNo2 | 1.00277e-05 prot_KAI7843038.1 [0] + pmet_ANTHRANSYN-RXN [boundary] -> | several | - | - | -
ALLYL-ALCOHOL-DEHYDROGENASE-RXNNo1 | 9.8314e-05 prot_KAI7845264.1 [0] + pmet_ALLYL-ALCOHOL-DEHYDROGENASE-RXN [0] -> allyl alcohol [cytoplasm] + NADP+ [cytoplasm] | several | - | - | -
ALLYL-ALCOHOL-DEHYDROGENASE-RXNNo2 | 2.53369e-05 prot_KAI7837710.1 [0] + pmet_ALLYL-ALCOHOL-DEHYDROGENASE-RXN [0] -> allyl alcohol [cytoplasm] + NADP+ [cytoplasm] | several | - | - | -
RXN-16272No1 | 0.00103934 prot_KAI7839004.1 [0] + pmet_RXN-16272 [0] -> S-adenosyl-L-homocysteine [cytoplasm] + mitomycin B [cytoplasm] | several | - | - | -
RXN-16272No2 | 0.000905371 prot_KAI7845081.1 [0] + pmet_RXN-16272 [0] -> S-adenosyl-L-homocysteine [cytoplasm] + mitomycin B [cytoplasm] | several | - | - | -
GLUTDECARBOX-RXNNo1 | 5.29559e-05 prot_KAI7839398.1 [0] + pmet_GLUTDECARBOX-RXN [0] -> 4-aminobutanoate [cytoplasm] + CO2 [cytoplasm] | several | - | - | -
tRXN_4-AMINO-BUTYRATE_cy_en | 4-aminobutanoate [cytoplasm] -> 4-aminobutanoate [endoplasmicReticulum] | several | - | - | -
GLUTDECARBOX-RXNNo2 | 5.26349e-05 prot_KAI7843098.1 [0] + pmet_GLUTDECARBOX-RXN [0] -> 4-aminobutanoate [cytoplasm] + CO2 [cytoplasm] | several | - | - | -
GLYCINE-AMINOTRANSFERASE-RXNNo1 | 1.40504e-05 prot_KAI7845708.1 [0] + pmet_GLYCINE-AMINOTRANSFERASE-RXN [0] -> L-glutamate [thylakoidPlastid] + glyoxylate [thylakoidPlastid] | several | - | - | -
tRXN_GLYOX_th_cy | glyoxylate [thylakoidPlastid] -> glyoxylate [cytoplasm] | several | - | - | - Closed in the default model.
GLYCINE-AMINOTRANSFERASE-RXNNo2 | 2.37753e-05 prot_KAI7845835.1 [0] + pmet_GLYCINE-AMINOTRANSFERASE-RXN [0] -> L-glutamate [thylakoidPlastid] + glyoxylate [thylakoidPlastid] | several | - | - | -
GLYCINE-AMINOTRANSFERASE-RXN_bNo1 | 1.36891e-05 prot_KAI7845708.1 [0] + pmet_GLYCINE-AMINOTRANSFERASE-RXN [boundary] -> | several | - | - | -
GLYCINE-AMINOTRANSFERASE-RXN_bNo2 | 2.11848e-05 prot_KAI7845835.1 [0] + pmet_GLYCINE-AMINOTRANSFERASE-RXN [boundary] -> | several | - | - | -
MERCAPYSTRANS-RXNNo1 | 5.1939e-06 prot_KAI7841183.1 [0] + pmet_MERCAPYSTRANS-RXN [0] -> hydrogen sulfide [cytoplasm] + Ox-Thioredoxin [cytoplasm] + pyruvate [cytoplasm] | several | - | - | -
MERCAPYSTRANS-RXNNo2 | 7.64828e-06 prot_KAI7842175.1 [0] + pmet_MERCAPYSTRANS-RXN [0] -> hydrogen sulfide [cytoplasm] + Ox-Thioredoxin [cytoplasm] + pyruvate [cytoplasm] | several | - | - | -
RXN0-1461No1 | 0.000264274 prot_KAI7842332.1 [0] + pmet_RXN0-1461 [0] -> 2 H2O [thylakoidPlastid] + 2 CO2 [thylakoidPlastid] + protoporphyrinogen IX [thylakoidPlastid] | several | - | - | -
tRXN_PROTOPORPHYRINOGEN_th_ch | protoporphyrinogen IX [thylakoidPlastid] -> protoporphyrinogen IX [chloroplast] | several | - | - | -
RXN0-1461No2 | 0.000141435 prot_KAI7837822.1 [0] + pmet_RXN0-1461 [0] -> 2 H2O [thylakoidPlastid] + 2 CO2 [thylakoidPlastid] + protoporphyrinogen IX [thylakoidPlastid] | several | - | - | -
RXN0-1461No3 | 0.000190475 prot_KAI7840864.1 [0] + pmet_RXN0-1461 [0] -> 2 H2O [thylakoidPlastid] + 2 CO2 [thylakoidPlastid] + protoporphyrinogen IX [thylakoidPlastid] | several | - | - | -
TROPINE-DEHYDROGENASE-RXN_bNo1 | 0.000115328 prot_KAI7838183.1 [0] + pmet_TROPINE-DEHYDROGENASE-RXN [boundary] -> | several | - | - | -
TROPINE-DEHYDROGENASE-RXN_bNo2 | 0.000160183 prot_KAI7840203.1 [0] + pmet_TROPINE-DEHYDROGENASE-RXN [boundary] -> | several | - | - | -
1.1.1.210-RXN_bNo1 | 0.000105306 prot_KAI7845264.1 [0] + pmet_1.1.1.210-RXN [boundary] -> | several | - | - | -
1.1.1.210-RXN_bNo2 | 2.77037e-05 prot_KAI7837710.1 [0] + pmet_1.1.1.210-RXN [boundary] -> | several | - | - | -
RXN-20065No1 | 3.1925e-05 prot_KAI7838879.1 [0] + pmet_RXN-20065 [0] -> 2 carbamate [cytoplasm] + H+ [cytoplasm] | several | - | - | -
RXN-20065No2 | 1.45787e-05 prot_KAI7838880.1 [0] + pmet_RXN-20065 [0] -> 2 carbamate [cytoplasm] + H+ [cytoplasm] | several | - | - | -
RXN-20065No3 | 2.37594e-05 prot_KAI7838881.1 [0] + pmet_RXN-20065 [0] -> 2 carbamate [cytoplasm] + H+ [cytoplasm] | several | - | - | -
PROSTAGLANDIN-E-SYNTHASE-RXNNo1 | 5.67884e-06 prot_KAI7838862.1 [0] + pmet_PROSTAGLANDIN-E-SYNTHASE-RXN [0] -> prostaglandin E2 [mitochondrion] | several | - | - | -
PROSTAGLANDIN-E-SYNTHASE-RXNNo2 | 6.99485e-06 prot_KAI7838863.1 [0] + pmet_PROSTAGLANDIN-E-SYNTHASE-RXN [0] -> prostaglandin E2 [mitochondrion] | several | - | - | -
RXN-11357No1 | 6.01322e-06 prot_KAI7838111.1 [0] + pmet_RXN-11357 [0] -> prolycopene [cytoplasm] + ETR-Quinols [cytoplasm] | several | - | - | -
RXN-11357No2 | 7.18915e-06 prot_KAI7838112.1 [0] + pmet_RXN-11357 [0] -> prolycopene [cytoplasm] + ETR-Quinols [cytoplasm] | several | - | - | -
GAPOXNPHOSPHN-RXNNo1 | 3.76213e-06 prot_KAI7839438.1 [0] + pmet_GAPOXNPHOSPHN-RXN [0] -> 3-phospho-D-glyceroyl phosphate [cytoplasm] + NADH [cytoplasm] + H+ [cytoplasm] | several | - | - | -
GAPOXNPHOSPHN-RXNNo2 | 2.61168e-06 prot_KAI7835403.1 [0] + pmet_GAPOXNPHOSPHN-RXN [0] -> 3-phospho-D-glyceroyl phosphate [cytoplasm] + NADH [cytoplasm] + H+ [cytoplasm] | several | - | - | -
GAPOXNPHOSPHN-RXNNo3 | 6.69326e-06 prot_KAI7837751.1 [0] + pmet_GAPOXNPHOSPHN-RXN [0] -> 3-phospho-D-glyceroyl phosphate [cytoplasm] + NADH [cytoplasm] + H+ [cytoplasm] | several | - | - | -
GAPOXNPHOSPHN-RXNNo4 | 2.95298e-06 prot_KAI7835402.1 [0] + pmet_GAPOXNPHOSPHN-RXN [0] -> 3-phospho-D-glyceroyl phosphate [cytoplasm] + NADH [cytoplasm] + H+ [cytoplasm] | several | - | - | -
GAPOXNPHOSPHN-RXN_bNo1 | 5.56054e-06 prot_KAI7839438.1 [0] + pmet_GAPOXNPHOSPHN-RXN [boundary] -> | several | - | - | -
GAPOXNPHOSPHN-RXN_bNo2 | 3.44116e-06 prot_KAI7835403.1 [0] + pmet_GAPOXNPHOSPHN-RXN [boundary] -> | several | - | - | -
GAPOXNPHOSPHN-RXN_bNo3 | 6.55388e-06 prot_KAI7837751.1 [0] + pmet_GAPOXNPHOSPHN-RXN [boundary] -> | several | - | - | -
GAPOXNPHOSPHN-RXN_bNo4 | 4.13316e-06 prot_KAI7835402.1 [0] + pmet_GAPOXNPHOSPHN-RXN [boundary] -> | several | - | - | -
THIOSULFATE-SULFURTRANSFERASE-RXNNo1 | 3.2258e-06 prot_KAI7841183.1 [0] + pmet_THIOSULFATE-SULFURTRANSFERASE-RXN [0] -> thiocyanate [cytoplasm] + sulfite [cytoplasm] + 2 H+ [cytoplasm] | several | - | - | -
THIOSULFATE-SULFURTRANSFERASE-RXNNo2 | 4.61084e-06 prot_KAI7842175.1 [0] + pmet_THIOSULFATE-SULFURTRANSFERASE-RXN [0] -> thiocyanate [cytoplasm] + sulfite [cytoplasm] + 2 H+ [cytoplasm] | several | - | - | -
RXN-1224No1 | 0.000280483 prot_KAI7844922.1 [0] + pmet_RXN-1224 [0] -> H+ [mitochondrion] + SULFOQUINOVOSYLDIACYLGLYCEROL [mitochondrion] + UDP [mitochondrion] | several | - | - | -
RXN-1224No2 | 0.000362163 prot_KAI7843341.1 [0] + pmet_RXN-1224 [0] -> H+ [mitochondrion] + SULFOQUINOVOSYLDIACYLGLYCEROL [mitochondrion] + UDP [mitochondrion] | several | - | - | -
L-GLN-FRUCT-6-P-AMINOTRANS-RXN_bNo1 | 1.30931e-05 prot_KAI7844925.1 [0] + pmet_L-GLN-FRUCT-6-P-AMINOTRANS-RXN [boundary] -> | several | - | - | -
L-GLN-FRUCT-6-P-AMINOTRANS-RXN_bNo2 | 2.04631e-05 prot_KAI7836183.1 [0] + pmet_L-GLN-FRUCT-6-P-AMINOTRANS-RXN [boundary] -> | several | - | - | -
L-GLN-FRUCT-6-P-AMINOTRANS-RXN_bNo3 | 2.23746e-05 prot_KAI7841030.1 [0] + pmet_L-GLN-FRUCT-6-P-AMINOTRANS-RXN [boundary] -> | several | - | - | -
RXN-10817No1 | 6.02748e-06 prot_KAI7845494.1 [0] + pmet_RXN-10817 [0] -> ammonium [extracellular] + hydrogen peroxide [extracellular] + phenylacetaldehyde [extracellular] | several | - | - | -
RXN-10817No2 | 1.18314e-05 prot_KAI7838053.1 [0] + pmet_RXN-10817 [0] -> ammonium [extracellular] + hydrogen peroxide [extracellular] + phenylacetaldehyde [extracellular] | several | - | - | -
RXN-13697No1 | 1.89613e-06 prot_KAI7841624.1 [0] + pmet_RXN-13697 [0] -> L-glutamate [cytoplasm] + oxaloacetate [cytoplasm] | several | - | - | -
RXN-13697No2 | 2.95021e-06 prot_KAI7842681.1 [0] + pmet_RXN-13697 [0] -> L-glutamate [cytoplasm] + oxaloacetate [cytoplasm] | several | - | - | -
RXN-13697No3 | 1.10312e-06 prot_KAI7840509.1 [0] + pmet_RXN-13697 [0] -> L-glutamate [cytoplasm] + oxaloacetate [cytoplasm] | several | - | - | -
RXN-13697_bNo1 | 1.68327e-06 prot_KAI7841624.1 [0] + pmet_RXN-13697 [boundary] -> | several | - | - | -
RXN-13697_bNo2 | 2.5422e-06 prot_KAI7842681.1 [0] + pmet_RXN-13697 [boundary] -> | several | - | - | -
RXN-13697_bNo3 | 9.79288e-07 prot_KAI7840509.1 [0] + pmet_RXN-13697 [boundary] -> | several | - | - | -
RXN-16061_bNo1 | 0.000137468 prot_KAI7837624.1 [0] + pmet_RXN-16061 [boundary] -> | several | - | - | -
RXN-16061_bNo2 | 4.16177e-05 prot_KAI7837625.1 [0] + pmet_RXN-16061 [boundary] -> | several | - | - | -
RXN-16061_bNo3 | 0.00010805 prot_KAI7837626.1 [0] + pmet_RXN-16061 [boundary] -> | several | - | - | -
DGDPKIN-RXNNo1 | 2.04551e-05 prot_KAI7839914.1 [0] + pmet_DGDPKIN-RXN [0] -> dGTP [cytoplasm] + ADP [cytoplasm] | several | - | - | -
DGDPKIN-RXNNo2 | 2.30401e-05 prot_KAI7840054.1 [0] + pmet_DGDPKIN-RXN [0] -> dGTP [cytoplasm] + ADP [cytoplasm] | several | - | - | -
DGDPKIN-RXNNo3 | 1.27033e-05 prot_KAI7844367.1 [0] + pmet_DGDPKIN-RXN [0] -> dGTP [cytoplasm] + ADP [cytoplasm] | several | - | - | -
DGDPKIN-RXNNo4 | 9.25494e-06 prot_KAI7845218.1 [0] + pmet_DGDPKIN-RXN [0] -> dGTP [cytoplasm] + ADP [cytoplasm] | several | - | - | -
DGDPKIN-RXNNo5 | 3.19814e-05 prot_KAI7845554.1 [0] + pmet_DGDPKIN-RXN [0] -> dGTP [cytoplasm] + ADP [cytoplasm] | several | - | - | -
RXN-13536No1 | 2.76406e-05 prot_KAI7838215.1 [0] + pmet_RXN-13536 [0] -> 2-phenylethanol [cytoplasm] + NADP+ [cytoplasm] | several | - | - | -
RXN-13536No2 | 1.9061e-05 prot_KAI7843560.1 [0] + pmet_RXN-13536 [0] -> 2-phenylethanol [cytoplasm] + NADP+ [cytoplasm] | several | - | - | -
PYRUVATE-DEHYDROGENASE-NADP+-RXN_bNo1 | 1.06115e-05 prot_KAI7839642.1 [0] + pmet_PYRUVATE-DEHYDROGENASE-NADP+-RXN [boundary] -> | several | - | - | -
PYRUVATE-DEHYDROGENASE-NADP+-RXN_bNo2 | 7.87939e-06 prot_KAI7839639.1 [0] + pmet_PYRUVATE-DEHYDROGENASE-NADP+-RXN [boundary] -> | several | - | - | -
PYRNUTRANSHYDROGEN-RXNNo1 | 1.60556e-05 prot_KAI7839466.1 [0] + pmet_PYRNUTRANSHYDROGEN-RXN [0] -> NADP+ [mitochondrion] + NADH [mitochondrion] | several | - | - | -
PYRNUTRANSHYDROGEN-RXNNo2 | 1.26531e-05 prot_KAI7844259.1 [0] + pmet_PYRNUTRANSHYDROGEN-RXN [0] -> NADP+ [mitochondrion] + NADH [mitochondrion] | several | - | - | -
PYRNUTRANSHYDROGEN-RXN_bNo1 | 1.0273e-05 prot_KAI7839466.1 [0] + pmet_PYRNUTRANSHYDROGEN-RXN [boundary] -> | several | - | - | -
PYRNUTRANSHYDROGEN-RXN_bNo2 | 1.05834e-05 prot_KAI7844259.1 [0] + pmet_PYRNUTRANSHYDROGEN-RXN [boundary] -> | several | - | - | -
ALDHDEHYDROG-RXNNo1 | 1.29569e-05 prot_KAI7845087.1 [0] + pmet_ALDHDEHYDROG-RXN [0] -> 2 H+ [mitochondrion] + NADH [mitochondrion] + Carboxylates [mitochondrion] | several | - | - | -
ALDHDEHYDROG-RXNNo2 | 4.42259e-05 prot_KAI7843054.1 [0] + pmet_ALDHDEHYDROG-RXN [0] -> 2 H+ [mitochondrion] + NADH [mitochondrion] + Carboxylates [mitochondrion] | several | - | - | -
RXN0-2023No1 | 8.79373e-05 prot_KAI7843379.1 [0] + pmet_RXN0-2023 [0] -> TusE-L-cysteine [endoplasmicReticulum] + tRNA-2-thiouridine34 [endoplasmicReticulum] + H+ [endoplasmicReticulum] + diphosphate [endoplasmicReticulum] + Acceptor [endoplasmicReticulum] + AMP [endoplasmicReticulum] | several | - | - | -
RXN0-2023No2 | 0.000164313 prot_KAI7837147.1 [0] + pmet_RXN0-2023 [0] -> TusE-L-cysteine [endoplasmicReticulum] + tRNA-2-thiouridine34 [endoplasmicReticulum] + H+ [endoplasmicReticulum] + diphosphate [endoplasmicReticulum] + Acceptor [endoplasmicReticulum] + AMP [endoplasmicReticulum] | several | - | - | -
PROCOLLAGEN-PROLINE-3-DIOXYGENASE-RXNNo1 | 2.75099e-05 prot_KAI7842101.1 [0] + pmet_PROCOLLAGEN-PROLINE-3-DIOXYGENASE-RXN [0] -> CO2 [cytoplasm] + PROCOLLAGEN-3-HYDROXY-L-PROLINE [cytoplasm] + succinate [cytoplasm] | several | - | - | -
PROCOLLAGEN-PROLINE-3-DIOXYGENASE-RXNNo2 | 3.09886e-05 prot_KAI7843867.1 [0] + pmet_PROCOLLAGEN-PROLINE-3-DIOXYGENASE-RXN [0] -> CO2 [cytoplasm] + PROCOLLAGEN-3-HYDROXY-L-PROLINE [cytoplasm] + succinate [cytoplasm] | several | - | - | -
PROCOLLAGEN-PROLINE-3-DIOXYGENASE-RXNNo3 | 1.83541e-05 prot_KAI7844199.1 [0] + pmet_PROCOLLAGEN-PROLINE-3-DIOXYGENASE-RXN [0] -> CO2 [cytoplasm] + PROCOLLAGEN-3-HYDROXY-L-PROLINE [cytoplasm] + succinate [cytoplasm] | several | - | - | -
PROCOLLAGEN-PROLINE-3-DIOXYGENASE-RXNNo4 | 1.74199e-05 prot_KAI7845440.1 [0] + pmet_PROCOLLAGEN-PROLINE-3-DIOXYGENASE-RXN [0] -> CO2 [cytoplasm] + PROCOLLAGEN-3-HYDROXY-L-PROLINE [cytoplasm] + succinate [cytoplasm] | several | - | - | -
PROCOLLAGEN-PROLINE-3-DIOXYGENASE-RXNNo5 | 1.70857e-05 prot_KAI7835341.1 [0] + pmet_PROCOLLAGEN-PROLINE-3-DIOXYGENASE-RXN [0] -> CO2 [cytoplasm] + PROCOLLAGEN-3-HYDROXY-L-PROLINE [cytoplasm] + succinate [cytoplasm] | several | - | - | -
PROCOLLAGEN-PROLINE-3-DIOXYGENASE-RXNNo6 | 2.23352e-05 prot_KAI7836477.1 [0] + pmet_PROCOLLAGEN-PROLINE-3-DIOXYGENASE-RXN [0] -> CO2 [cytoplasm] + PROCOLLAGEN-3-HYDROXY-L-PROLINE [cytoplasm] + succinate [cytoplasm] | several | - | - | -
PROCOLLAGEN-PROLINE-3-DIOXYGENASE-RXNNo7 | 6.59055e-06 prot_KAI7837115.1 [0] + pmet_PROCOLLAGEN-PROLINE-3-DIOXYGENASE-RXN [0] -> CO2 [cytoplasm] + PROCOLLAGEN-3-HYDROXY-L-PROLINE [cytoplasm] + succinate [cytoplasm] | several | - | - | -
PROCOLLAGEN-PROLINE-3-DIOXYGENASE-RXNNo8 | 1.73737e-05 prot_KAI7837420.1 [0] + pmet_PROCOLLAGEN-PROLINE-3-DIOXYGENASE-RXN [0] -> CO2 [cytoplasm] + PROCOLLAGEN-3-HYDROXY-L-PROLINE [cytoplasm] + succinate [cytoplasm] | several | - | - | -
PROCOLLAGEN-PROLINE-3-DIOXYGENASE-RXNNo9 | 3.21041e-05 prot_KAI7838001.1 [0] + pmet_PROCOLLAGEN-PROLINE-3-DIOXYGENASE-RXN [0] -> CO2 [cytoplasm] + PROCOLLAGEN-3-HYDROXY-L-PROLINE [cytoplasm] + succinate [cytoplasm] | several | - | - | -
PROCOLLAGEN-PROLINE-3-DIOXYGENASE-RXNNo10 | 1.73084e-05 prot_KAI7840251.1 [0] + pmet_PROCOLLAGEN-PROLINE-3-DIOXYGENASE-RXN [0] -> CO2 [cytoplasm] + PROCOLLAGEN-3-HYDROXY-L-PROLINE [cytoplasm] + succinate [cytoplasm] | several | - | - | -
PROCOLLAGEN-PROLINE-3-DIOXYGENASE-RXNNo11 | 1.60982e-05 prot_KAI7840714.1 [0] + pmet_PROCOLLAGEN-PROLINE-3-DIOXYGENASE-RXN [0] -> CO2 [cytoplasm] + PROCOLLAGEN-3-HYDROXY-L-PROLINE [cytoplasm] + succinate [cytoplasm] | several | - | - | -
SULFATE-ADENYLYLTRANS-RXN_bNo1 | 3.34995e-05 prot_KAI7837089.1 [0] + pmet_SULFATE-ADENYLYLTRANS-RXN [boundary] -> | several | - | - | -
SULFATE-ADENYLYLTRANS-RXN_bNo2 | 1.35411e-05 prot_KAI7837374.1 [0] + pmet_SULFATE-ADENYLYLTRANS-RXN [boundary] -> | several | - | - | -
SULFATE-ADENYLYLTRANS-RXN_bNo3 | 2.47103e-05 prot_KAI7840385.1 [0] + pmet_SULFATE-ADENYLYLTRANS-RXN [boundary] -> | several | - | - | -
SULFATE-ADENYLYLTRANS-RXN_bNo4 | 5.11179e-05 prot_KAI7840718.1 [0] + pmet_SULFATE-ADENYLYLTRANS-RXN [boundary] -> | several | - | - | -
SULFATE-ADENYLYLTRANS-RXN_bNo5 | 9.57026e-06 prot_KAI7842613.1 [0] + pmet_SULFATE-ADENYLYLTRANS-RXN [boundary] -> | several | - | - | -
SUPEROX-DISMUT-RXNNo1 | 1.06977e-05 prot_KAI7841253.1 [0] + pmet_SUPEROX-DISMUT-RXN [0] -> hydrogen peroxide [mitochondrion] + oxygen [mitochondrion] | several | - | - | -
SUPEROX-DISMUT-RXNNo2 | 6.07641e-06 prot_KAI7840326.1 [0] + pmet_SUPEROX-DISMUT-RXN [0] -> hydrogen peroxide [mitochondrion] + oxygen [mitochondrion] | several | - | - | -
SUPEROX-DISMUT-RXNNo3 | 1.31761e-05 prot_KAI7844572.1 [0] + pmet_SUPEROX-DISMUT-RXN [0] -> hydrogen peroxide [mitochondrion] + oxygen [mitochondrion] | several | - | - | -
SUPEROX-DISMUT-RXNNo4 | 6.52903e-06 prot_KAI7840677.1 [0] + pmet_SUPEROX-DISMUT-RXN [0] -> hydrogen peroxide [mitochondrion] + oxygen [mitochondrion] | several | - | - | -
PABASYN-RXN_bNo1 | 1.11164e-05 prot_KAI7840842.1 [0] + pmet_PABASYN-RXN [boundary] -> | several | - | - | -
PABASYN-RXN_bNo2 | 4.11568e-06 prot_KAI7841835.1 [0] + pmet_PABASYN-RXN [boundary] -> | several | - | - | -
PEPTIDYLPROLYL-ISOMERASE-RXN_bNo1 | 1.3465e-05 prot_KAI7842101.1 [0] + pmet_PEPTIDYLPROLYL-ISOMERASE-RXN [boundary] -> | several | - | - | -
PEPTIDYLPROLYL-ISOMERASE-RXN_bNo2 | 1.70857e-05 prot_KAI7843867.1 [0] + pmet_PEPTIDYLPROLYL-ISOMERASE-RXN [boundary] -> | several | - | - | -
PEPTIDYLPROLYL-ISOMERASE-RXN_bNo3 | 1.1065e-05 prot_KAI7844199.1 [0] + pmet_PEPTIDYLPROLYL-ISOMERASE-RXN [boundary] -> | several | - | - | -
PEPTIDYLPROLYL-ISOMERASE-RXN_bNo4 | 9.04936e-06 prot_KAI7845440.1 [0] + pmet_PEPTIDYLPROLYL-ISOMERASE-RXN [boundary] -> | several | - | - | -
PEPTIDYLPROLYL-ISOMERASE-RXN_bNo5 | 9.42027e-06 prot_KAI7835341.1 [0] + pmet_PEPTIDYLPROLYL-ISOMERASE-RXN [boundary] -> | several | - | - | -
PEPTIDYLPROLYL-ISOMERASE-RXN_bNo6 | 1.03003e-05 prot_KAI7836477.1 [0] + pmet_PEPTIDYLPROLYL-ISOMERASE-RXN [boundary] -> | several | - | - | -
PEPTIDYLPROLYL-ISOMERASE-RXN_bNo7 | 5.04156e-06 prot_KAI7837115.1 [0] + pmet_PEPTIDYLPROLYL-ISOMERASE-RXN [boundary] -> | several | - | - | -
PEPTIDYLPROLYL-ISOMERASE-RXN_bNo8 | 1.04739e-05 prot_KAI7837420.1 [0] + pmet_PEPTIDYLPROLYL-ISOMERASE-RXN [boundary] -> | several | - | - | -
PEPTIDYLPROLYL-ISOMERASE-RXN_bNo9 | 2.24605e-05 prot_KAI7838001.1 [0] + pmet_PEPTIDYLPROLYL-ISOMERASE-RXN [boundary] -> | several | - | - | -
PEPTIDYLPROLYL-ISOMERASE-RXN_bNo10 | 1.01285e-05 prot_KAI7840251.1 [0] + pmet_PEPTIDYLPROLYL-ISOMERASE-RXN [boundary] -> | several | - | - | -
PEPTIDYLPROLYL-ISOMERASE-RXN_bNo11 | 9.42027e-06 prot_KAI7840714.1 [0] + pmet_PEPTIDYLPROLYL-ISOMERASE-RXN [boundary] -> | several | - | - | -
RXN-10778No1 | 1.70708e-05 prot_KAI7841213.1 [0] + pmet_RXN-10778 [0] -> 5-hydroxyindole acetaldehyde [cytoplasm] + ammonium [cytoplasm] + hydrogen peroxide [cytoplasm] | several | - | - | -
RXN-10778No2 | 2.28425e-05 prot_KAI7842911.1 [0] + pmet_RXN-10778 [0] -> 5-hydroxyindole acetaldehyde [cytoplasm] + ammonium [cytoplasm] + hydrogen peroxide [cytoplasm] | several | - | - | -
RXN-10778No3 | 9.42027e-06 prot_KAI7842303.1 [0] + pmet_RXN-10778 [0] -> 5-hydroxyindole acetaldehyde [cytoplasm] + ammonium [cytoplasm] + hydrogen peroxide [cytoplasm] | several | - | - | -
BRANCHED-CHAINAMINOTRANSFERILEU-RXN_bNo1 | 4.64826e-06 prot_KAI7837354.1 [0] + pmet_BRANCHED-CHAINAMINOTRANSFERILEU-RXN [boundary] -> | several | - | - | -
BRANCHED-CHAINAMINOTRANSFERILEU-RXN_bNo2 | 4.2893e-05 prot_KAI7843526.1 [0] + pmet_BRANCHED-CHAINAMINOTRANSFERILEU-RXN [boundary] -> | several | - | - | -
F16ALDOLASE-RXN_bNo1 | 1.92463e-05 prot_KAI7844816.1 [0] + pmet_F16ALDOLASE-RXN [boundary] -> | several | - | - | -
F16ALDOLASE-RXN_bNo2 | 5.67909e-06 prot_KAI7838012.1 [0] + pmet_F16ALDOLASE-RXN [boundary] -> | several | - | - | -
F16ALDOLASE-RXN_bNo3 | 5.1939e-06 prot_KAI7838013.1 [0] + pmet_F16ALDOLASE-RXN [boundary] -> | several | - | - | -
F16ALDOLASE-RXN_bNo4 | 1.06115e-05 prot_KAI7840511.1 [0] + pmet_F16ALDOLASE-RXN [boundary] -> | several | - | - | -
F16ALDOLASE-RXN_bNo5 | 5.66607e-05 prot_KAI7840764.1 [0] + pmet_F16ALDOLASE-RXN [boundary] -> | several | - | - | -
RXN-15514No1 | 2.92601e-05 prot_KAI7844306.1 [0] + pmet_RXN-15514 [0] -> dihydrochelirubine [cytoplasm] + NAD-P-OR-NOP [cytoplasm] | several | - | - | -
2,3-dihydroxy-isovalerate:NADP+ oxidoreductase (isomerizing);2,3-dihydroxy-isovalerate isomeroreductase | (2R)-2,3-dihydroxy-3-methylbutanoate [cytoplasm] + NAD-P-OR-NOP [cytoplasm] -> pmet_RXN-16061 [0] | several | 1.1.1.383 | KAI7837625.1 or KAI7837626.1 or KAI7837624.1 | -